CDP-diacylglycerol biosynthesis in Rhodoferax aquaticus

Class: Phospholipid metabolism. Proteins placed by automatic annotation (unreviewed entries).

Sub-pathway: CDP-diacylglycerol from sn-glycerol 3-phosphate
Step 3 of 3: phosphatidate cytidylyltransferase (EC 2.7.7.41). Genes: EXZ61_09110 (A0A515ENS3)
  a 1,2-diacyl-sn-glycero-3-phosphate + CTP + H(+) = a CDP-1,2-diacyl-sn-glycerol + diphosphate [RHEA:16229]
